# Protein biosynthesis > translation initiation > Pre-Initiation Complex (PIC) module > eIF2 Met-tRNA binding factor activity > eIF2 Met-tRNA binding factor complex > component eIF2-beta

Organism: Manihot esculenta
Source: MapMan bin assignment (MapMan store resource 540)

Genes assigned to this bin (2):
- LOC110605217 (eukaryotic translation initiation factor 2 subunit beta)
- LOC110606675 (eukaryotic translation initiation factor 2 subunit beta)

Identifier: 17.3.1.2.1.2
Parent bin: Protein biosynthesis > translation initiation > Pre-Initiation Complex (PIC) module > eIF2 Met-tRNA binding factor activity > eIF2 Met-tRNA binding factor complex
